RNA processing > RNA surveillance > mRNA deadenylation-dependent decay > mRNA decapping complex > regulatory component DCP1
Tripterygium wilfordii, MapMan bin assignment (PLAZA 5.0)

Identifier: 16.4.2.2.1
Parent bin: RNA processing > RNA surveillance > mRNA deadenylation-dependent decay > mRNA decapping complex

Genes assigned to this bin (5):
- TWI31G0363
- TWI74G1108
- TWI75G0010
- TWI77G0830
- TWI79G1089
